# Ark2c
Organism: Mus musculus (translated from human by orthology)
Identifier: E9QAU8
Protein name: E3 ubiquitin-protein ligase ARK2C

Regulation collected from pathway and interaction resources:
1. Foxp3 (Forkhead box protein P3) regulates transcription of Ark2c [HTRIdb; PMID 20554955]
2. Binding partners, no direction known: Ube2d2 [BioGRID, HINT, Lit-BM-17; PMID 35246518, 26656854, 19690564]; Ube2n [HINT, Lit-BM-17; PMID 26656854, 19690564]